A KEGG organism pathway
Organism: Ruminiclostridium cellulolyticum (Prokaryotes > Bacteria > Clostridia > Ruminiclostridium)
Derived from the reference map by orthology, which does not show that the pathway is active here.

[Reactions]
  (Indol-3-yl)acetamide => Indole-3-acetate. (Indol-3-yl)acetamide + H2O <=> Indole-3-acetate + Ammonia (R03096, EC 3.5.1.4). Catalysed by amidase: Ccel_2653.
  3-Hydroxykynurenamine => 4,8-Dihydroxyquinoline. 3-Hydroxykynurenamine + Oxygen <=> 4,8-Dihydroxyquinoline + Ammonia + Hydrogen peroxide (R04907, EC 1.4.3.4). Catalysed by monoamine oxidase: Ccel_1778.
  5-Hydroxykynurenamine => 4,6-Dihydroxyquinoline. 5-Hydroxykynurenamine + H2O + Oxygen <=> 4,6-Dihydroxyquinoline + Ammonia + Hydrogen peroxide + H2O (R04908, EC 1.4.3.4). Catalysed by monoamine oxidase: Ccel_1778.
  Serotonin => 5-Hydroxyindoleacetaldehyde. Serotonin + H2O + Oxygen <=> 5-Hydroxyindoleacetaldehyde + Ammonia + Hydrogen peroxide (R02908, EC 1.4.3.4). Catalysed by monoamine oxidase: Ccel_1778.
  Tryptamine => Indole-3-acetaldehyde. Tryptamine + H2O + Oxygen <=> Indole-3-acetaldehyde + Ammonia + Hydrogen peroxide (R02173, EC 1.4.3.4). Catalysed by monoamine oxidase: Ccel_1778.

The pathway described above: Tryptophan metabolism - Ruminiclostridium cellulolyticum
KEGG pathway cce00380
Class: Metabolism > Amino acid metabolism
